Organism: Beta vulgaris
Source: MapMan bin assignment (PLAZA 5.0)

Genes assigned to this bin (1):
- EL10Ac1g01812

MapMan bin: Cell cycle organisation > DNA replication > telomere replication > telomere integrity maintenance complex > component CTC1
Identifier: 13.2.5.2.3
Parent bin: Cell cycle organisation > DNA replication > telomere replication > telomere integrity maintenance complex
